Upstream protein: Kl
Organism: Rattus norvegicus (translated from human by orthology)
Modification: phosphorylation
Evidence: text mining, prediction, high-throughput screens or automatic expansion of pathway diagrams; not curated as such by hand; the effect may be indirect
Protein name: Klotho

Proteins and sites reported downstream:
1. Rela: Ser535 [REACH; PMID 33478014]